Organism: Methanosarcina lacustris Z-7289. Proteins placed by automatic annotation (unreviewed entries).

Member: cysteate synthase (EC 2.5.1.76). Genes: MSLAZ_2127 (A0A0E3S8F6)
  O-phospho-L-serine + sulfite + H(+) = L-cysteate + phosphate [RHEA:26486]

Pathway: coenzyme M biosynthesis (cofactor biosynthesis) in Methanosarcina lacustris Z-7289.
